Glutamate metabolism in Clostridium polysaccharolyticum DSM 1801
Subsystem of AGORA2 Clostridium polysaccharolyticum DSM 1801, a genome-scale metabolic model of Clostridium polysaccharolyticum DSM 1801, version 2.01. It holds 5 reactions and 8 genes.

reaction | equation | compartment | EC | gene rule | PMID
glutamate racemase | D-Glutamate <=> L-glutamate | cytosol | 5.1.1.3 | BMY85_RS14755 | -
Glutamine Synthetase | ATP + L-glutamate + Ammonium => ADP + L-glutamine + proton + hydrogenphosphate | cytosol | 6.3.1.2 | BMY85_RS10285 or BMY85_RS01835 | -
glutaminase | L-glutamine + Water => L-glutamate + Ammonium | cytosol | 1.4.1.13, 1.4.7.1, 3.5.1.2, 3.5.1.38, 4.3.3.6, 6.3.4.2, 6.3.5.2, 6.3.5.4, 6.3.5.5 | BMY85_RS03290 | -
glutamate dehydrogenase (NADP) | L-glutamate + Water + Nicotinamide adenine dinucleotide phosphate <=> 2-Oxoglutarate + proton + Nicotinamide adenine dinucleotide phosphate - reduced + Ammonium | cytosol | 1.4.1.4 | BMY85_RS13955 | -
L-Glutamate:NADP+ oxidoreductase (transaminating) | 2 L-glutamate + Nicotinamide adenine dinucleotide phosphate <=> 2-Oxoglutarate + L-glutamine + proton + Nicotinamide adenine dinucleotide phosphate - reduced | cytosol | 1.4.1.13 | BMY85_RS03360 and (BMY85_RS03770 or BMY85_RS03355) | -

Genes: BMY85_RS10285, BMY85_RS01835, BMY85_RS13955, BMY85_RS03290, BMY85_RS03360, BMY85_RS03770, BMY85_RS03355, BMY85_RS14755